Organism: Medicago truncatula
Source: MapMan bin assignment (PLAZA 5.0)

Genes assigned to this bin (6):
Medtr1g100860 Medtr3g096310 Medtr3g463360 Medtr4g018770 Medtr4g113270 Medtr8g442650

MapMan bin: Solute transport > carrier-mediated transport > DMT superfamily > NST-TPT group > nucleotide sugar transporter (GONST1/2/3/4)
Identifier: 24.2.1.1.4
Parent bin: Solute transport > carrier-mediated transport > DMT superfamily > NST-TPT group
